One subsystem of 2153354.10 (emmamglass/ProbioticsAndWomensHealth), a genome-scale metabolic model of Klebsiella huaxiensis: 30 reactions and 64 genes.
The model file names no subsystems; reactions are grouped by the subsystem or pathway that their identifiers have in BiGG, VMH, KEGG or MetaCyc, so a group may be only a fragment of its pathway.
The model names genes by KEGG entries, such as klw:DA718_07775. These are probably homologs, not this organism's own genes.

reaction | equation | compartment | EC | gene rule | PMID
Acetaldehyde Dehydrogenase (Acetylating) | NAD + CoA + Acetaldehyde <-> NADH + Acetyl-CoA + H+ | cytosol | 1.2.1.10 | klw:DA718_07775 or klw:DA718_12105 or klw:DA718_19170 or klw:DA718_25910 or str:Sterm_1044 or klw:DA718_11755 | -
Succinyl-CoA:acetyl-CoA C-acyltransferase | Acetyl-CoA + Succinyl-CoA <-> 3-Oxoadipyl-CoA + CoA | cytosol | 2.3.1.-, 2.3.1.16, 2.3.1.174 | klw:DA718_13270 or klw:DA718_28000 or klw:DA718_15530 or klw:DA718_08130 | -
3-Hydroxyadipyl-Coa Dehydrogenase | (3S)-3-Hydroxyadipyl-CoA + NAD <-> NADH + H+ + 3-Oxoadipyl-CoA | cytosol | 1.1.1.157, 1.1.1.35 | klw:DA718_08135 or klw:DA718_27995 or kpr:KPR_0289 or klw:DA718_15540 | -
3-oxo-5,6-dehydrosuberyl-CoA thiolase | (5Z)-7-carboxy-3-oxohept-5-enoyl-CoA + CoA <-> Acetyl-CoA + 5-Carboxy-2-pentenoyl-CoA | cytosol | 2.3.1.16 | klw:DA718_15545 or klw:DA718_15530 | -
2,3-Dehydroadipyl-Coa Hydratase | (3S)-3-Hydroxyadipyl-CoA <-> 5-Carboxy-2-pentenoyl-CoA + H2O | cytosol | 4.2.1.17 | klw:DA718_08135 or klw:DA718_27995 or dex:HWD60_13890 or kpr:KPR_0289 or klw:DA718_15550 | -
N-Benzoylglycine amidohydrolase | Hippurate + H2O <-> Benzoate + Glycine | cytosol | 3.5.1.32 | lax:APT61_04275 or ead:OV14_b0522 or klw:DA718_20835 or ret:RHE_PC00005 or phs:C2L64_21410 | -
Phenylpropanoate:NAD+ delta2-oxidoreductase | (E)-Cinnamate + NADH + H+ <-> Phenylpropanoate + NAD | cytosol | 1.3.1.31 | cdrk:B9W14_03570 or tep:TepRe1_1798 | -
Phenylpyruvate Dioxygenase | O2 + Phenylpyruvate -> 2-Hydroxyphenylacetate + CO2 | cytosol | 1.13.11.27 | klw:DA718_12045 or salo:EF888_13030 | -
Phenylalanine Transaminase | L-Glutamate + Phenylpyruvate <-> 2-Oxoglutarate + L-Phenylalanine | cytosol | 2.6.1.1, 2.6.1.5, 2.6.1.57 | klw:DA718_27465 or cku:UL82_00420 or klw:DA718_18475 or klw:DA718_09560 or klw:DA718_09890 | -
L-Phenylalanine:Oxygen Oxidoreductase (Decarboxylating) | O2 + L-Phenylalanine -> H2O + CO2 + 2-Phenylacetamide | cytosol | 1.11.1.21, 1.11.1.7, 1.13.12.9 | klw:DA718_14210 | -
2-phenylacetamide amidohydrolase | 2-Phenylacetamide + H2O + H+ <-> PACT + NH3 | cytosol | 3.5.1.4 | lxl:KDY119_03100 or lagg:B0E33_10030 or klw:DA718_20660 | -
Phenylacetate-Coa Ligase | ATP + CoA + PACT -> PPi + AMP + 2 H+ + Phenylacetyl-CoA | cytosol | 6.2.1.30 | dwd:DSCW_47150 or dalk:DSCA_28400 or dba:Dbac_1405 or dov:DSCO28_35770 or klw:DA718_15525 | -
R09840 | Phenylacetyl-CoA + H2O -> 2-phenylacetate + CoA + H+ | cytosol | 3.1.2.- | klw:DA718_15535 or des:DSOUD_0525 | -
Phenylacetyl-Coa:Oxygen Oxidoreductase (1,2-Epoxidizing) | NADPH + O2 + H+ + Phenylacetyl-CoA -> 2-(1,2-Epoxy-1,2-dihydrophenyl)acetyl-CoA + H2O + NADP | cytosol | 1.14.13.149 | klw:DA718_15575 or pob:LPB03_08155 or klw:DA718_15555 or klw:DA718_15570 or wfu:AXE80_01435 or klw:DA718_15565 or alm:AO498_15415 or klw:DA718_15560 | -
phenylacetyl-CoA:quinone oxidoreductase | 2 Chinone + H2O + Phenylacetyl-CoA <-> Phenylglyoxylyl-CoA + 2 Quinol | cytosol | 1.17.5.1 | tmz:Tmz1t_0200 or azd:CDA09_15505 | -
phenylglyoxylyl-CoA hydrolase | H2O + Phenylglyoxylyl-CoA -> Benzoylformate + CoA + H+ | cytosol | 3.1.2.25 | tmz:Tmz1t_0200 or azd:CDA09_15505 | -
Aldehyde Dehydrogenase (Phenylacetaldehyde, Nad) | H2O + NAD + alpha-Tolualdehyde <-> NADH + H+ + PACT | cytosol | 1.2.1.39, 1.2.1.5 | klw:DA718_15770 | -
2-(1,2-Epoxy-1,2-Dihydrophenyl)Acetyl-Coa Isomerase | 2-Oxepin-2(3H)-ylideneacetyl-CoA -> 2-(1,2-Epoxy-1,2-dihydrophenyl)acetyl-CoA | cytosol | 5.3.3.18 | klw:DA718_15545 | -
Aminephen-Rxn.P | Phenethylamine + H2O + O2 -> alpha-Tolualdehyde + NH3 + H2O2 | cytosol | 1.4.3.21, 1.4.3.4, 1.4.3.6 | sme:SM_b21110 or sedi:EBB79_02775 or klw:DA718_15585 | -
3-(3-Hydroxyphenyl)Propanoate,Nadh:Oxygen Oxidoreductase (2-Hydroxylating) | Dihydro-3-coumaric acid + NADH + O2 + H+ -> 2,3-Dihydroxyphenylpropanoate + H2O + NAD | cytosol | 1.14.13.127 | klw:DA718_12085 | -
2,3-dihydroxypheylpropionate 1,2-dioxygenase | O2 + 2,3-Dihydroxyphenylpropanoate -> H+ + 2-Hydroxy-6-oxonona-2,4-diene-1,9-dioate | cytosol | 1.13.11.16 | klw:DA718_12090 | -
2-Hydroxy-6-Oxonona-2,4-Diene-1,9-Dioate Succinylhydrolase | 2-Hydroxy-6-oxonona-2,4-diene-1,9-dioate + H2O -> Succinate + H+ + Oxopent-4-enoate | cytosol | 3.7.1.-, 3.7.1.14 | klw:DA718_12095 | -
2-oxopent-4-enoate hydratase | Oxopent-4-enoate + H2O <-> 4-Hydroxy-2-oxovalerate | cytosol | 4.2.1.80 | ebw:BWG_0239 or klw:DA718_12100 | -
4-Hydroxy-2-Oxopentanoate Pyruvate-Lyase (Acetaldehyde-Forming) | Pyruvate + Acetaldehyde <-> 4-Hydroxy-2-oxovalerate | cytosol | 4.1.3.39 | klw:DA718_12110 | -
(2E)-3-(3-Hydroxyphenyl)Prop-2-Enoate,Nadh:Oxygen Oxidoreductase (2-Hydroxylating) | 3-Coumaric acid + NADH + O2 + H+ -> 2,3-dihydroxicinnamic acid + H2O + NAD | cytosol | 1.14.13.127 | klw:DA718_12085 | -
2,3-dihydroxycinnamate 1,2-dioxygenase | O2 + 2,3-dihydroxicinnamic acid -> 2-Hydroxy-6-ketononatrienedioate + H+ | cytosol | 1.13.11.16 | klw:DA718_12090 | -
2-hydroxy-6-ketononotrienedioate hydrolase | 2-Hydroxy-6-ketononatrienedioate + H2O -> H+ + Fumarate + Oxopent-4-enoate | cytosol | 3.7.1.-, 3.7.1.14 | klw:DA718_12095 | -
Caffeoyl-CoA O-methyltransferase | Caffeoyl-CoA + S-Adenosyl-L-methionine <-> Feruloyl-CoA + S-Adenosyl-homocysteine + H+ | cytosol | 2.1.1.104 | rrs:RoseRS_2965 | -
2-oxepin-2(3H)-ylideneacetyl-CoA hydrolyase | 2-Oxepin-2(3H)-ylideneacetyl-CoA + H2O <-> (5Z)-3,8-dioxooct-5-enoyl-CoA | cytosol | 3.3.2.12, 3.7.1.16 | klw:DA718_15580 | -
3-Oxo-5,6-Dehydrosuberyl-Coa Semialdehyde:Nadp+ Oxidoreductase | (5Z)-3,8-dioxooct-5-enoyl-CoA + H2O + NADP <-> (5Z)-7-carboxy-3-oxohept-5-enoyl-CoA + NADPH + 2 H+ | cytosol | 1.17.1.7, 1.2.1.91 | klw:DA718_15580 | -

Genes: klw:DA718_15535, des:DSOUD_0525, klw:DA718_13270, klw:DA718_28000, klw:DA718_15530, klw:DA718_08130, klw:DA718_07775, klw:DA718_12105, klw:DA718_19170, klw:DA718_25910, str:Sterm_1044, klw:DA718_11755, lax:APT61_04275, ead:OV14_b0522, klw:DA718_20835, ret:RHE_PC00005, phs:C2L64_21410, cdrk:B9W14_03570, tep:TepRe1_1798, klw:DA718_08135, klw:DA718_27995, kpr:KPR_0289, klw:DA718_15540, dex:HWD60_13890, klw:DA718_15550, klw:DA718_12045, salo:EF888_13030, lxl:KDY119_03100, lagg:B0E33_10030, klw:DA718_20660, klw:DA718_15575, pob:LPB03_08155, klw:DA718_15555, klw:DA718_15570, wfu:AXE80_01435, klw:DA718_15565, alm:AO498_15415, klw:DA718_15560, ebw:BWG_0239, klw:DA718_12100, klw:DA718_27465, cku:UL82_00420, klw:DA718_18475, klw:DA718_09560, klw:DA718_09890, klw:DA718_15545, sme:SM_b21110, sedi:EBB79_02775, klw:DA718_15585, dwd:DSCW_47150, dalk:DSCA_28400, dba:Dbac_1405, dov:DSCO28_35770, klw:DA718_15525, tmz:Tmz1t_0200, azd:CDA09_15505, klw:DA718_12095, klw:DA718_12085, klw:DA718_14210, klw:DA718_12090, klw:DA718_15770, rrs:RoseRS_2965, klw:DA718_15580, klw:DA718_12110

Subsystem: Phenylalanine metabolism